Homologous recombination - Sedimentibacter sp. zth1
KEGG pathway sedz03440
Organism: Sedimentibacter sp. zth1 (Prokaryotes > Bacteria > other Bacillota > Sedimentibacter)
Derived from the reference map by orthology, which does not show that the pathway is active here.
Class: Genetic Information Processing > Replication and repair

## Genes
recJ (JYG23_02395): single-stranded-DNA-specific exonuclease RecJ [K07462; EC 3.1.-.-]
JYG23_09950: single-stranded DNA-binding protein [K03111]
JYG23_12295: single-stranded DNA-binding protein [K03111]
recF (JYG23_10860): DNA replication/repair protein RecF [K03629]
recO (JYG23_05145): DNA repair protein RecO [K03584]
recR (JYG23_14360): recombination protein RecR [K06187]
recA (JYG23_03405): recombinase RecA [K03553]
ruvA (JYG23_02805): Holliday junction branch migration protein RuvA [K03550]
ruvB (JYG23_02810): Holliday junction branch migration DNA helicase RuvB [K03551; EC 5.6.2.4]
ruvC (JYG23_02800): crossover junction endodeoxyribonuclease RuvC [K01159; EC 3.1.21.10]
recG (JYG23_03910): ATP-dependent DNA helicase RecG [K03655; EC 5.6.2.4]
JYG23_13110: putative DNA binding domain-containing protein [K03655; EC 5.6.2.4]
JYG23_10205: ATP-dependent RecD-like DNA helicase [K03581; EC 3.1.11.5]
JYG23_07295: DNA polymerase III subunit alpha [K02337; EC 2.7.7.7]
JYG23_03585: PolC-type DNA polymerase III [K03763; EC 2.7.7.7]
dnaN (JYG23_10870): DNA polymerase III subunit beta [K02338; EC 2.7.7.7]
dnaX (JYG23_14350): DNA polymerase III subunit gamma/tau [K02343; EC 2.7.7.7]
holA (JYG23_06845): DNA polymerase III subunit delta [K02340; EC 2.7.7.7]
holB (JYG23_09510): DNA polymerase III subunit delta' [K02341; EC 2.7.7.7]
priA (JYG23_05300): primosomal protein N' [K04066; EC 5.6.2.4]
